CMP-3-deoxy-D-manno-octulosonate biosynthesis in Rhodocytophaga rosea

Class: Nucleotide-sugar biosynthesis. Proteins placed by automatic annotation (unreviewed entries).

Sub-pathway: CMP-3-deoxy-D-manno-octulosonate from 3-deoxy-D-manno-octulosonate and CTP
Step 1 of 1: 3-deoxy-manno-octulosonate cytidylyltransferase (EC 2.7.7.38). Genes: kdsB (GXP67_14525, A0A6C0GJC1)
  3-deoxy-alpha-D-manno-oct-2-ulosonate + CTP = CMP-3-deoxy-beta-D-manno-octulosonate + diphosphate [RHEA:23448]
